Organism: Flavobacterium kingsejongi. Proteins placed by automatic annotation (unreviewed entries).

Sub-pathway: glutaryl-CoA from L-lysine
Step 6 of 6: dihydrolipoyllysine-residue succinyltransferase (EC 2.3.1.61). Genes: FK004_06455 (A0A2S1LMP5)
  N(6)-[(R)-dihydrolipoyl]-L-lysyl-[protein] + succinyl-CoA = N(6)-[(R)-S(8)-succinyldihydrolipoyl]-L-lysyl-[protein] + CoA [RHEA:15213]

Pathway: L-lysine degradation via saccharopine pathway (amino-acid degradation) in Flavobacterium kingsejongi.
